A KEGG organism pathway
Organism: Dyella telluris (Prokaryotes > Bacteria > other Gammaproteobacteria > Dyella)
Genes are placed on KEGG's reference pathway by orthology. The organism may not use every step.

Reactions
  D-Glucose 1-phosphate => UDP-glucose. UTP + D-Glucose 1-phosphate <=> Diphosphate + UDP-glucose (R00289, EC 2.7.7.9). Catalysed by UTP--glucose-1-phosphate uridylyltransferase: galU (H8F01_18115).
  D-Glucose 1-phosphate <=> D-Glucose 6-phosphate (R08639, EC 5.4.2.2). Catalysed by phosphoglucomutase: H8F01_21005; phosphomannomutase / phosphoglucomutase: H8F01_06265, H8F01_10585.
  D-Glucose => D-Glucose 6-phosphate. ATP + D-Glucose <=> ADP + D-Glucose 6-phosphate (R00299, EC 2.7.1.2). Catalysed by glucokinase: H8F01_03190, glk (H8F01_08845), glk (H8F01_11015), glk (H8F01_11060), H8F01_19705.
  alpha,alpha-Trehalose => D-Glucose. alpha,alpha-Trehalose + H2O <=> 2 D-Glucose (R00010, EC 3.2.1.28). Catalysed by alpha,alpha-trehalase: H8F01_13545.
  D-Glucose 6-phosphate <=> D-Fructose 6-phosphate (R00771, EC 5.3.1.9). Catalysed by glucose-6-phosphate isomerase: pgi (H8F01_03865).
  UDP-glucose + D-Glucose 6-phosphate => alpha,alpha'-Trehalose 6-phosphate. UDP-glucose + alpha-D-Glucose 6-phosphate <=> UDP + alpha,alpha'-Trehalose 6-phosphate (R02737, EC 2.4.1.15). Catalysed by trehalose 6-phosphate synthase: otsA (H8F01_13630).
  alpha,alpha'-Trehalose 6-phosphate => alpha,alpha-Trehalose. alpha,alpha'-Trehalose 6-phosphate + H2O <=> alpha,alpha-Trehalose + Orthophosphate (R02778, EC 3.1.3.12). Catalysed by trehalose 6-phosphate phosphatase: otsB (H8F01_13640).
  Cellobiose => D-Glucose. Cellobiose + H2O <=> 2 D-Glucose (R00306, EC 3.2.1.21). Catalysed by beta-glucosidase: H8F01_11325, H8F01_11530, H8F01_19730, H8F01_20810; beta-glucosidase: H8F01_10960.
  Cellodextrin => Cellobiose + D-Glucose. Cellodextrin + (n-2) H2O <=> (n-2) D-Glucose + Cellobiose (R02887, EC 3.2.1.21). Catalysed by beta-glucosidase: H8F01_11325, H8F01_11530, H8F01_19730, H8F01_20810; beta-glucosidase: H8F01_10960.
  Starch <=> Dextrin + Maltose (R02112, EC 3.2.1.1). Catalysed by alpha-amylase: H8F01_07695.
  Maltose => D-Glucose. Maltose + H2O <=> 2 D-Glucose (R00028, EC 3.2.1.20). Catalysed by alpha-glucosidase: H8F01_07690, H8F01_07705.
  Maltodextrin => Maltose. Maltodextrin + H2O <=> Maltose (R11262, EC 3.2.1.1). Catalysed by alpha-amylase: H8F01_07695.
  Sucrose => D-Glucose + D-Fructose. Sucrose + H2O <=> D-Fructose + D-Glucose (R00801, EC 3.2.1.20). Catalysed by alpha-glucosidase: H8F01_07690, H8F01_07705.
  D-Fructose => D-Fructose 6-phosphate. ATP + D-Fructose <=> ADP + D-Fructose 6-phosphate (R00760, EC 2.7.1.4). Catalysed by fructokinase: H8F01_13500.
  UDP-glucose => Cellulose. UDP-glucose + Cellulose <=> UDP + Cellulose (R02889, EC 2.4.1.12). Catalysed by cellulose synthase (UDP-forming): bcsA (H8F01_17905).
  beta-D-Glucoside => D-Glucose. beta-D-Glucoside + H2O <=> D-Glucose + ROH (R03527, EC 3.2.1.21). Catalysed by beta-glucosidase: H8F01_11325, H8F01_11530, H8F01_19730, H8F01_20810; beta-glucosidase: H8F01_10960.

Name of this pathway: Starch and sucrose metabolism - Dyella telluris
KEGG pathway dtl00500
Class: Metabolism > Carbohydrate metabolism
